Organism: Ovis aries

Receptors in cell-cell communication lists:
- ENSOARG00020021010: listed by ConnectomeDB2025; inferred from the human pair; PMID 15793576, 28949386

Ligand: ENSOARG00020021035